Organism: Deinococcus marmoris. Proteins placed by automatic annotation (unreviewed entries).

Other members. Genes: BOO71_0010393 (A0A1U7NVJ9), BOO71_0010405 (A0A1U7NVM8), BOO71_0002521 (A0A1U7P354), BOO71_0000049 (A0A1U7P582)

Pathway: 1,4-dihydroxy-2-naphthoate biosynthesis (quinol/quinone metabolism) in Deinococcus marmoris.
